Organism: Rattus norvegicus (translated from human by orthology)

Regulation collected from pathway and interaction resources:
Phosphorylation at Ser845 by Prkaca [PhosphoSite]

Target: Grm3
Identifier: P31422
Protein name: Metabotropic glutamate receptor 3